Chromatin organisation > DNA methylation > RNA-directed DNA methylation (RdDM) pathway > DNA methylation accessory complex (DDR) > component RDM1
Phyllostachys edulis, MapMan bin assignment (PLAZA 5.0)

Identifier: 12.5.1.14.3
Parent bin: Chromatin organisation > DNA methylation > RNA-directed DNA methylation (RdDM) pathway > DNA methylation accessory complex (DDR)

Genes assigned to this bin (1):
- PH02Gene43350
